gibberellin biosynthesis IV (Gibberella fujikuroi)

Organism: Solanum tuberosum
Source: PotatoCyc_SGN Gramene table (computationally predicted pathway/genome database)

Reactions in order:
1. H+ + ent-kaurene + dioxygen + NADPH => H2O + NADP+ + ent-kaurenol (EC 1.14.13.78; 1.14.13.78-RXN)
   enzyme: ent-kaurene oxidase, encoded by SGNU284315, SGNU283456, SGNU284497
2. ent-kaurenol + NADPH + H+ + dioxygen => ent-kaurenal + NADP+ + 2 H2O (EC 1.14.13.78; RXN-5242)
   enzyme: ent-kaurene oxidase, encoded by SGNU284315, SGNU283456, SGNU284497
3. ent-kaurenal + NADPH + dioxygen => ent-kaur-16-en-19-oate + NADP+ + H2O (EC 1.14.13.78; RXN-7580)
   enzyme: ent-kaurene oxidase, encoded by SGNU284315, SGNU283456, SGNU284497
4. H+ + ent-kaur-16-en-19-oate + dioxygen + NADPH => ent-7α-hydroxykaur-16-en-19-oate + H2O + NADP+ (EC 1.14.13.79; 1.14.13.79-RXN)
   no enzyme is linked to this step in the database
5. ent-7α-hydroxykaur-16-en-19-oate + NADPH + H+ + dioxygen => gibberellin A12-aldehyde + NADP+ + 2 H2O (EC 1.14.13.79; RXN1F-160)
   no enzyme is linked to this step in the database
6. gibberellin A12-aldehyde + dioxygen + NADPH => GA14-aldehyde + H2O + NADP+ (EC 1.14.11.-; RXN-6545)
   no enzyme is linked to this step in the database
7. GA14-aldehyde + NADPH + dioxygen => gibberellin A14 + NADP+ + H2O (EC 1.14.11.-; RXN-6549)
   no enzyme is linked to this step in the database
8. gibberellin A14 + dioxygen + NADPH => gibberellin A4 + NADP+ + CO2 (EC 1.14.11.-; RXN-7619)
   enzyme: GIBBERELLIN 20-OXIDASE, encoded by SGNU280937, SGNU289978, SGNU279806
9. gibberellin A4 + dioxygen + a reduced two electron carrier => GA7 + 2 H2O + an oxidized electron carrier (EC 1.3.3.-; RXN-7617)
   no enzyme is linked to this step in the database
10. GA7 + dioxygen + NADPH => gibberellin A3 + H2O + NADP+ (EC 1.14.11.-; RXN-7621)
   no enzyme is linked to this step in the database
11. gibberellin A4 + dioxygen + NADPH => gibberellin A1 + H2O + NADP+ (EC 1.14.11.-; RXN1F-166)
   no enzyme is linked to this step in the database
   follows step 8
12. gibberellin A12-aldehyde + NADPH + dioxygen => gibberellin A12 + NADP+ + H2O (EC 1.14.13.79; RXN1F-161)
   no enzyme is linked to this step in the database
   follows step 5
13. gibberellin A12 + dioxygen + NADPH => gibberellin A9 + CO2 + NADP+ (EC 1.14.11.-; RXN-7624)
   enzyme: GIBBERELLIN 20-OXIDASE, encoded by SGNU280937, SGNU289978, SGNU279806
14. gibberellin A9 + dioxygen + a reduced two electron carrier => GA120 + 2 H2O + an oxidized electron carrier (EC 1.3.3.-; RXN-7625)
   no enzyme is linked to this step in the database
15. gibberellin A9 + dioxygen + a reduced two electron carrier => GA40 + H2O + an oxidized electron carrier (EC 1.14.11.-; RXN-7634)
   no enzyme is linked to this step in the database
   follows step 13

Genes (6): SGNU284315, SGNU283456, SGNU284497, SGNU280937, SGNU289978, SGNU279806

Identifier: PWY-5047
Synonyms: GA3 biosynthesis
Pathway class: Diterpenoids Biosynthesis
Linked pathways: ent-kaurene -> ent-kaurene biosynthesis I
Expected taxonomic range: Fungi
Evidence in the reference record: computational

Summary (from the reference record of this pathway):
General Background

Gibberellins are diterpenes which, in higher plants, are synthesized in the plastids from glyceraldehyde-3-phosphate and pyruvate via the isopentenyl diphosphate (IPP). They all have either 19 or 20 carbon units grouped into either four or five ring systems (see gibberellin A12 and gibberellin A9, respectively). The fifth ring is a lactone ring. GAs containing a tetracyclic ent-gibberellane structure ( gibberellin A12) are called C20-GAs, whereas GAs containing a pentacyclic 20-nor-ent-gibberellane structure ( gibberellin A9) are called C19-GAs. C20-GAs do not usually have biological activity but can be metabolized to active C19-GAs (note that not all C19-GAs are bioactive).

At the time of this review, 136 fully characterized gibberellins (starting with GA1 [PMID 5638147]) have been identified in more than a hundred vascular plant species, seven bacteria and seven fungi [PMID 11986764]. Of these gibberellins only a few have biological activity. Many of the GAs identified early in the history of the discovery of these hormones are the ones which possess the highest biological activity. These include GA1, GA3, GA4, GA5, GA6 and GA7. GA1 is the most active GA for stem elongation in Zea mays and Pisum sativum, while GA4 is the most active GA in Cucurbitaceae and in Arabidopsis thaliana. GA3 (gibberellic acid), on the other hand, has been identified in more than 40 plants and is the major GA in the fungus Fusarium fujikuroi. GA3 is used commercially to promote seed germination, stem elongation and fruit growth. In Lolium, GA5 and GA6 have been shown to enhance flowering, whilst GA1 and GA4 enhanced stem elongation [PMID 12475622].

Gibberellins are believed to be synthesized in young tissues of the shoot and also the developing seed. It is uncertain whether young root tissues also produce gibberellins. There is also some evidence that leaves may be the source of some biosynthesis.

Certain commercial chemicals which are used to stunt growth do so in part because they block the synthesis of gibberellins. Some of these chemicals are phosphon D, AMO-1618, cycocel, ancymidol and paclobutrazol (more inhibitors of GA biosynthesis can be found in [Sponsel04]). Active gibberellin A3 is degraded much slower which helps to explain the symptoms observed in the disease bakanae caused by the rice pathogen Fusarium fujikuroi. This pathogen is used in industry for its ability to produce large amounts of GA3 which it secretes. Incidentally, GA3 is only a minor GA in most plant species.

About This Pathway

The biosynthesis of GA3 in Fusarium fujikuroi occurs through successive oxidation steps via GA14. Unlike what is seen in plants (see gibberellin biosynthesis II (early C-3 hydroxylation)), the main route of production of GA14 occurs via GA14-aldehyde rather than GA12, which only represents a minor route of GA14 synthesis in Fusarium [PMID 11320210]. Following the production of GA14 the gibberellin 20-oxidase encoded by gene P450-2, catalyzes the removal of C-20, thereby forming the C19-skeleton in GA4. This protein (GfGA20OX) differs from its plant counterpart in that it is a P450 monooxygenase rather than a dioxygenase. Distinctly from the plant GA 20-oxidases, GfGA20OX does not appear to accumulate the alcohol and aldehyde intermediates observed with dioxygenases, indicating that in the case of the Fusarium enzyme, the intermediates may not be released from the enzyme active site and are instead efficiently sequentially metabolized to form GA4 [PMID 11943776]. The following two steps are catalyzed by a gibberellin 1,2-desaturase and a gibberellin 13-hydroxylase to produce GA7 and finally GA3, respectively. The main (but not only) electron donor for the monooxygenases of this pathway in Gibberellla is the NADPH-cytochrome P450 reductase CPR-Gf [PMID 15037621].
